Organism: Homo sapiens
Evidence: text mining, prediction, high-throughput screens or automatic expansion of pathway diagrams; not curated as such by hand

Text-mined or predicted regulation:
1. E2F4 (Transcription factor E2F4) regulates transcription of [this gene product] [HTRIdb, PAZAR, DoRothEA confidence D; PMID 17531812]
2. HIF1A (Hypoxia-inducible factor 1-alpha) regulates transcription of [this gene product] [HTRIdb, PAZAR, DoRothEA confidence D; PMID 19828020]
3. Transcription factors without a cited paper, each regulates transcription of [this gene product]: CEBPA, EGR1, EPAS1, ETS1, FOS, FOXA1, FOXP1, GATA3, HNF4A, MITF, RUNX1, SPI1, STAT1, TFAP2C [PAZAR, DoRothEA confidence D]; E2F1, MYC, SIX5 [ENCODE-proximal]; NCOA1, TFDP1 [ReMap, DoRothEA confidence D]

Target: RSBN1
Identifier: Q5VWQ0
Protein name: Lysine-specific demethylase 9